A KEGG organism pathway
Organism: Clostridium pasteurianum DSM 525 = ATCC 6013 (Prokaryotes > Bacteria > Clostridia > Clostridium)
Derived from the reference map by orthology, which does not show that the pathway is active here.

[Reaction sequence 1 (genes listed for only part of it)]
1) Malonyl-[acyl-carrier protein] => Malonyl-[acp] methyl ester. Reaction R09543. No gene is listed for this step.
2) Malonyl-[acp] methyl ester => 3-Ketoglutaryl-[acp] methyl ester. Malonyl-[acp] methyl ester + Malonyl-[acyl-carrier protein] <=> 3-Ketoglutaryl-[acp] methyl ester + CO2 + Acyl-carrier protein (R10115, EC 2.3.1.179). Catalysed by 3-oxoacyl-[acyl-carrier-protein] synthase II: fabF (CPAST_c39590).
3) 3-Ketoglutaryl-[acp] methyl ester => 3-Hydroxyglutaryl-[acp] methyl ester. 3-Ketoglutaryl-[acp] methyl ester + NADPH + H+ <=> 3-Hydroxyglutaryl-[acp] methyl ester + NADP+ (R10116, EC 1.1.1.100). Catalysed by 3-oxoacyl-[acyl-carrier protein] reductase: fabG1 (CPAST_c09330), fabG3 (CPAST_c26590), fabG4 (CPAST_c39600).
4) 3-Hydroxyglutaryl-[acp] methyl ester => Enoylglutaryl-[acp] methyl ester. 3-Hydroxyglutaryl-[acp] methyl ester <=> Enoylglutaryl-[acp] methyl ester + H2O (R10117, EC 4.2.1.59). Catalysed by 3-hydroxyacyl-[acyl-carrier-protein] dehydratase: fabZ (CPAST_c39570).
5) Enoylglutaryl-[acp] methyl ester => Glutaryl-[acp] methyl ester. Reaction R10118. No gene is listed for this step.
6) Glutaryl-[acp] methyl ester => 3-Ketopimeloyl-[acp] methyl ester. Glutaryl-[acp] methyl ester + Malonyl-[acyl-carrier protein] <=> 3-Ketopimeloyl-[acp] methyl ester + CO2 + Acyl-carrier protein (R10119, EC 2.3.1.179). Catalysed by 3-oxoacyl-[acyl-carrier-protein] synthase II: fabF.
7) 3-Ketopimeloyl-[acp] methyl ester => 3-Hydroxypimeloyl-[acp] methyl ester. 3-Ketopimeloyl-[acp] methyl ester + NADPH + H+ <=> 3-Hydroxypimeloyl-[acp] methyl ester + NADP+ (R10120, EC 1.1.1.100). Catalysed by 3-oxoacyl-[acyl-carrier protein] reductase: fabG1, fabG3, fabG4.
8) 3-Hydroxypimeloyl-[acp] methyl ester => Enoylpimeloyl-[acp] methyl ester. 3-Hydroxypimeloyl-[acp] methyl ester <=> Enoylpimeloyl-[acp] methyl ester + H2O (R10121, EC 4.2.1.59). Catalysed by 3-hydroxyacyl-[acyl-carrier-protein] dehydratase: fabZ.
9) Enoylpimeloyl-[acp] methyl ester => Pimeloyl-[acyl-carrier protein] methyl ester. Reaction R10122. No gene is listed for this step.
10) Pimeloyl-[acyl-carrier protein] methyl ester => Pimeloyl-[acyl-carrier protein]. Reaction R09725. No gene is listed for this step.

[Reaction sequence 2 (genes listed for only part of it)]
1) Pimeloyl-[acyl-carrier protein] => 8-Amino-7-oxononanoate. Reaction R10124. No gene is listed for this step.
2) New starting compound: Pimeloyl-CoA => 8-Amino-7-oxononanoate. Reaction R03210. No gene is listed for this step.
3) 8-Amino-7-oxononanoate => 7,8-Diaminononanoate. S-Adenosyl-L-methionine + 8-Amino-7-oxononanoate <=> S-Adenosyl-4-methylthio-2-oxobutanoate + 7,8-Diaminononanoate (R03231, EC 2.6.1.62). Catalysed by adenosylmethionine---8-amino-7-oxononanoate aminotransferase: bioA (CPAST_c07840).
4) 7,8-Diaminononanoate => Dethiobiotin. ATP + 7,8-Diaminononanoate + CO2 <=> ADP + Orthophosphate + Dethiobiotin (R03182, EC 6.3.3.3). Catalysed by dethiobiotin synthetase: bioD (CPAST_c07830).
5) Dethiobiotin => Biotin. Dethiobiotin + Sulfur donor + 2 S-Adenosyl-L-methionine + 2 e- + 2 H+ <=> Biotin + 2 L-Methionine + 2 5'-Deoxyadenosine (R01078, EC 2.8.1.6). Catalysed by biotin synthase: bioB (CPAST_c06230), pylB1 (CPAST_c17440).

[Further reactions]
8-Amino-7-(carboxyamino)nonanoate => Dethiobiotin. 8-Amino-7-(carboxyamino)nonanoate + ATP <=> Dethiobiotin + ADP + Orthophosphate (R12934, EC 6.3.3.3). Catalysed by dethiobiotin synthetase: bioD.
Biotin => Biotinyl-5'-AMP. ATP + Biotin <=> Diphosphate + Biotinyl-5'-AMP (R01074, EC 6.3.4.15). Catalysed by BirA family transcriptional regulator, biotin operon repressor / biotin---[acetyl-CoA-carboxylase] ligase: birA (CPAST_c26320).
Biotinyl-5'-AMP => Holo-[carboxylase]. Biotinyl-5'-AMP + Apo-[carboxylase] <=> AMP + Holo-[carboxylase] (R05145, EC 6.3.4.15). Catalysed by BirA family transcriptional regulator, biotin operon repressor / biotin---[acetyl-CoA-carboxylase] ligase: birA.

This pathway is Biotin metabolism - Clostridium pasteurianum DSM 525 = ATCC 6013.
KEGG pathway cpae00780
Class: Metabolism > Metabolism of cofactors and vitamins
